# Nicotinate and nicotinamide metabolism - Hyaena hyaena (striped hyena)
KEGG pathway hhv00760
Organism: Hyaena hyaena (striped hyena) (Eukaryotes > Animals > Mammals > Carnivora)
Genes are placed on KEGG's reference pathway by orthology. The organism may not use every step.
Class: Metabolism > Metabolism of cofactors and vitamins

## NAD biosynthesis, aspartate => quinolinate => NAD (module M00115, partly present)
1. L-Aspartate => Iminoaspartate. L-Aspartate + NAD+ <=> Iminoaspartate + NADH + H+ (R07410, EC 1.4.1.21). Catalysed by aspartate dehydrogenase: ASPDH (120242680). Alternatively: L-Aspartate + NADP+ <=> Iminoaspartate + NADPH + H+ (R07407, EC 1.4.1.21). Catalysed by aspartate dehydrogenase: ASPDH.
2. Iminoaspartate => Quinolinate. Reaction R04292. No gene is listed for this step.
3. Quinolinate => Nicotinate D-ribonucleotide. Nicotinate D-ribonucleotide + Diphosphate + CO2 <=> Quinolinate + 5-Phospho-alpha-D-ribose 1-diphosphate (R03348, EC 2.4.2.19). Catalysed by nicotinate-nucleotide pyrophosphorylase (carboxylating): QPRT (120242174).
4. Nicotinate D-ribonucleotide <=> Deamino-NAD+. ATP + Nicotinate D-ribonucleotide <=> Diphosphate + Deamino-NAD+ (R03005, EC 2.7.7.1, 2.7.7.18). Catalysed by nicotinamide mononucleotide adenylyltransferase: NMNAT3 (120225434), NMNAT1 (120233623), NMNAT2 (120245842).
5. Deamino-NAD+ => NAD+. ATP + Deamino-NAD+ + L-Glutamine + H2O <=> AMP + Diphosphate + NAD+ + L-Glutamate (R00257, EC 6.3.5.1). Catalysed by NAD+ synthase (glutamine-hydrolysing): NADSYN1 (120233855).

## Further reactions
* Nicotinate D-ribonucleotide <=> Nicotinate. Nicotinate D-ribonucleotide + Diphosphate + ADP + Orthophosphate <=> Nicotinate + 5-Phospho-alpha-D-ribose 1-diphosphate + ATP + H2O + H+ (R01724, EC 6.3.4.21). Catalysed by nicotinate phosphoribosyltransferase: NAPRT (120246485).
* Nicotinate D-ribonucleotide => Nicotinate D-ribonucleoside. Nicotinate D-ribonucleotide + H2O <=> Nicotinate D-ribonucleoside + Orthophosphate (R03346, EC 3.1.3.5). Catalysed by 5'-nucleotidase: NT5C1B (120225001), NT5C1A (120226399), NT5C (120228079), NT5M (120228713), 120236853, NT5C2 (120239575); 5'-nucleotidase: NT5E (120223447).
* Nicotinate D-ribonucleoside <=> Nicotinate. Nicotinate D-ribonucleoside + Orthophosphate <=> Nicotinate + alpha-D-Ribose 1-phosphate + H+ (R02295, EC 2.4.2.1). Catalysed by purine-nucleoside phosphorylase: 120227649, PNP (120240483).
* Nicotinate D-ribonucleoside => Nicotinate D-ribonucleotide. Nicotinate D-ribonucleotide + ADP <=> Nicotinate D-ribonucleoside + ATP (R03347, EC 2.7.1.173). Catalysed by nicotinamide/nicotinate riboside kinase: NMRK1 (120221845).
* Deamino-NAD+ => Nicotinate D-ribonucleotide. Deamino-NAD+ + H2O <=> AMP + Nicotinate D-ribonucleotide (R03004, EC 3.6.1.22, 3.6.1.9). Catalysed by ectonucleotide pyrophosphatase/phosphodiesterase family member 1/3: ENPP3 (120237217), ENPP1 (120237247); NAD+ diphosphatase: NUDT12 (120220007), NUDT13 (120233760).
* NAD+ => Nicotinamide. NAD+ + H2O <=> Nicotinamide + ADP-ribose (R00102, EC 3.2.2.6). Catalysed by ADP-ribosyl cyclase 1: CD38 (120237985); ADP-ribosyl cyclase 2: BST1 (120237994); NAD(+) hydrolase SARM1: SARM1 (120245347).
* Nicotinamide => 1-Methylnicotinamide. S-Adenosyl-L-methionine + Nicotinamide + H+ <=> S-Adenosyl-L-homocysteine + 1-Methylnicotinamide (R01269, EC 2.1.1.1). Catalysed by nicotinamide N-methyltransferase: 120229857, 120229900.
* 1-Methylnicotinamide => N1-Methyl-4-pyridone-5-carboxamide. 1-Methylnicotinamide + Oxygen + H2O <=> N1-Methyl-4-pyridone-5-carboxamide + Hydrogen peroxide + H+ (R04085, EC 1.2.3.1). Catalysed by aldehyde oxidase: AOX1 (120220681).
* 1-Methylnicotinamide => N1-Methyl-2-pyridone-5-carboxamide. 1-Methylnicotinamide + Oxygen + H2O <=> N1-Methyl-2-pyridone-5-carboxamide + Hydrogen peroxide + H+ (R08408, EC 1.2.3.1). Catalysed by aldehyde oxidase: AOX1.
* NAD+ => Nicotinamide D-ribonucleotide. NAD+ + H2O <=> AMP + Nicotinamide D-ribonucleotide (R00103, EC 3.6.1.22, 3.6.1.9). Catalysed by ectonucleotide pyrophosphatase/phosphodiesterase family member 1/3: ENPP3, ENPP1; NAD+ diphosphatase: NUDT12, NUDT13.
* Nicotinamide D-ribonucleotide <=> NAD+. ATP + Nicotinamide D-ribonucleotide <=> Diphosphate + NAD+ (R00137, EC 2.7.7.1, 2.7.7.18). Catalysed by nicotinamide mononucleotide adenylyltransferase: NMNAT3, NMNAT1, NMNAT2.
* NAD+ => NADP+. ATP + NAD+ <=> ADP + NADP+ (R00104, EC 2.7.1.23). Catalysed by NAD+ kinase: NADK (120242541), NADK2 (120244164).
* NADP+ => Nicotinamide. NADP+ + Nicotinate <=> Nicotinamide + Nicotinic acid adenine dinucleotide phosphate (R00119, EC 2.4.99.20). Catalysed by ADP-ribosyl cyclase 1: CD38; ADP-ribosyl cyclase 2: BST1.
* NAD+ => Nicotinamide. NAD+ + Histone N6-acetyl-L-lysine + H2O <=> Nicotinamide + Histone-L-lysine + O-Acetyl-ADP-ribose + H+ (R10633, EC 2.3.1.286). Catalysed by NAD-dependent protein deacetylase sirtuin 1: SIRT1 (120232500); NAD-dependent protein deacetylase sirtuin 2: SIRT2 (120244602); NAD-dependent protein deacetylase sirtuin 3: SIRT3 (120223429); NAD-dependent protein deacetylase/lipoamidase sirtuin 4: SIRT4 (120228389); NAD-dependent protein deacetylase sirtuin 5: SIRT5 (120231676); NAD-dependent protein deacetylase sirtuin 6: SIRT6 (120242093); NAD-dependent protein deacetylase sirtuin 7: SIRT7 (120228130).
* NAD+ => Nicotinamide. NAD+ + Protein N6-acetyl-L-lysine + H2O <=> Nicotinamide + Protein lysine + O-Acetyl-ADP-ribose + H+ (R10634, EC 2.3.1.286). Catalysed by NAD-dependent protein deacetylase sirtuin 1: SIRT1; NAD-dependent protein deacetylase sirtuin 2: SIRT2; NAD-dependent protein deacetylase sirtuin 3: SIRT3; NAD-dependent protein deacetylase/lipoamidase sirtuin 4: SIRT4; NAD-dependent protein deacetylase sirtuin 5: SIRT5; NAD-dependent protein deacetylase sirtuin 6: SIRT6; NAD-dependent protein deacetylase sirtuin 7: SIRT7.
* NAD+ <=> NADP+. NADPH + NAD+ + H+ <=> NADP+ + NADH + H+ (R13176, EC 7.1.1.1). Catalysed by proton-translocating NAD(P)+ transhydrogenase: NNT (120233075).
* Nicotinamide D-ribonucleotide <=> Nicotinamide. Nicotinamide D-ribonucleotide + Diphosphate <=> Nicotinamide + 5-Phospho-alpha-D-ribose 1-diphosphate (R01271, EC 2.4.2.12). Catalysed by nicotinamide phosphoribosyltransferase: NAMPT (120243576).
* Nicotinamide D-ribonucleotide => Nicotinamide-beta-riboside. Nicotinamide D-ribonucleotide + H2O <=> Nicotinamide-beta-riboside + Orthophosphate (R02323, EC 3.1.3.5). Catalysed by 5'-nucleotidase: NT5C1B, NT5C1A, NT5C, NT5M, 120236853, NT5C2; 5'-nucleotidase: NT5E.
* Nicotinamide-beta-riboside <=> Nicotinamide. Nicotinamide-beta-riboside + Orthophosphate <=> Nicotinamide + alpha-D-Ribose 1-phosphate (R02294, EC 2.4.2.1). Catalysed by purine-nucleoside phosphorylase: 120227649, PNP.
* Nicotinamide-beta-riboside => Nicotinamide D-ribonucleotide. ATP + Nicotinamide-beta-riboside <=> ADP + Nicotinamide D-ribonucleotide (R02324, EC 2.7.1.22). Catalysed by nicotinamide/nicotinate riboside kinase: NMRK1.

## Compounds on the reference map, across all species
NAD+; NADP+; Pyruvate; Succinate; L-Aspartate; Glycerone phosphate; Fumarate; Nicotinamide; Propanoate; Succinate semialdehyde; Nicotinate; 4-Aminobutanoate; Nicotinamide D-ribonucleotide; Nicotine; Deamino-NAD+; 2,3-Dimethylmaleate; 6-Hydroxynicotinate; (S)-6-Hydroxynicotine; 2,5-Dihydroxypyridine; Nicotinate D-ribonucleotide; 6-Hydroxypseudooxynicotine; Maleic acid; Maleamate; Methylitaconate; 1-Methylnicotinamide; 2-Methyleneglutarate; (R)-6-Hydroxynicotine; 2,6-Dihydroxypyridine; Nicotinamide-beta-riboside; 2,3,6-Trihydroxypyridine; (2R,3S)-2,3-Dimethylmalate; Quinolinate; 6-Oxo-1,4,5,6-tetrahydronicotinate; Nicotinurate; Iminoaspartate; Nicotinate D-ribonucleoside; N1-Methyl-2-pyridone-5-carboxamide; N1-Methyl-4-pyridone-5-carboxamide; 1-Methylpyrrolinium; 2,6-Dihydroxynicotinate; 2,6-Dihydroxypseudooxynicotine; 4-Methylaminobutyrate; 2,6-Dihydroxy-N-methylmyosmine; Blue pigment; 2-Formylglutarate; (R)-Nicotine; (S)-2-(Hydroxymethyl)glutarate; N-Formylmaleamic acid; 4-Oxo-1-(3-pyridyl)-1-butanone; 3-Succinoylpyridine; 6-Hydroxy-3-succinoylpyridine; Pseudooxynicotine; 3,3'-Bipyridine-2,2',5,5',6,6'-hexol; 5-(N-Methyl-4,5-dihydro-1H-pyrrol-2-yl)pyridin-2-ol; N-Methylmyosmine

## Modules complete in this genome
* NAD biosynthesis, tryptophan => quinolinate => NAD (M00912)

## Related pathways
* Citrate cycle (TCA cycle); Alanine, aspartate and glutamate metabolism; Tryptophan metabolism; Pyruvate metabolism
